Solute transport > porins > outer membrane porin (OEP21)
Trifolium pratense, MapMan bin assignment (PLAZA 5.0)

Identifier: 24.4.2
Parent bin: Solute transport > porins

Genes assigned to this bin (1):
- TPR.G38180
